Organism: Piscinibacter XHJ-5, genome GCF_029855045.1 (Betaproteobacteria); 5 of 8 orthologous groups of one pathway present.

- PdxB, 4-phosphoerythronate dehydrogenase (COG1052; EC 1.1.1.290): P7V53_RS07795 (WP_280154915.1, 330 aa), P7V53_RS13325 (WP_280155951.1, 333 aa)
  4-phospho-D-erythronate + NAD(+) = (R)-3-hydroxy-2-oxo-4-phosphooxybutanoate + NADH + H(+)
- dxs, Deoxyxylulose-5-phosphate synthase (COG1154; EC 2.2.1.7): P7V53_RS25675 (WP_280152327.1, 638 aa)
  D-glyceraldehyde 3-phosphate + pyruvate + H(+) = 1-deoxy-D-xylulose 5-phosphate + CO2
- pdxA, 4-hydroxy-L-threonine phosphate dehydrogenase PdxA (COG1995; EC 1.1.1.262): P7V53_RS28060 (WP_280152777.1, 341 aa)
  4-(phosphooxy)-L-threonine + NAD(+) = 3-amino-2-oxopropyl phosphate + CO2 + NADH
- pdxJ, Pyridoxine 5'-phosphate synthase PdxJ (COG0854; EC 2.6.99.2): P7V53_RS06300 (WP_280154627.1, 261 aa)
  3-amino-2-oxopropyl phosphate + 1-deoxy-D-xylulose 5-phosphate = pyridoxine 5'-phosphate + phosphate + 2 H2O + H(+)
- pdxH, Pyridoxine/pyridoxamine 5'-phosphate oxidase (COG0259; EC 1.4.3.5): P7V53_RS09120 (WP_280155171.1, 211 aa)
  (1) pyridoxamine 5'-phosphate + O2 + H2O = pyridoxal 5'-phosphate + H2O2 + NH4(+). (2) pyridoxine 5'-phosphate + O2 = pyridoxal 5'-phosphate + H2O2
Not found in this genome: pdxK (COG2240), SNZ1 (COG0214), SNZ2 (COG0311)

Pathway or system: Pyridoxal phosphate biosynthesis.
